A KEGG organism pathway
Organism: Roseburia rectibacter (Prokaryotes > Bacteria > Clostridia > Roseburia)
Genes are placed on KEGG's reference pathway by orthology. The organism may not use every step.

[Reaction sequence 1]
1. D-Glucose 1-phosphate => dTDP-glucose. dTTP + D-Glucose 1-phosphate <=> Diphosphate + dTDP-glucose (R02328, EC 2.7.7.24). Catalysed by glucose-1-phosphate thymidylyltransferase: rfbA (H8S51_015740).
2. dTDP-glucose => dTDP-4-oxo-6-deoxy-D-glucose. dTDP-glucose <=> dTDP-4-oxo-6-deoxy-D-glucose + H2O (R06513, EC 4.2.1.46). Catalysed by dTDP-glucose 4,6-dehydratase: rfbB (H8S51_015745).
3. dTDP-4-oxo-6-deoxy-D-glucose <=> dTDP-4-dehydro-beta-L-rhamnose (R06514, EC 5.1.3.13). Catalysed by dTDP-4-dehydrorhamnose 3,5-epimerase: rfbC (H8S51_015735).
4. dTDP-4-dehydro-beta-L-rhamnose => dTDP-L-rhamnose. dTDP-L-rhamnose + NADP+ <=> dTDP-4-dehydro-beta-L-rhamnose + NADPH + H+ (R02777, EC 1.1.1.133). Catalysed by dTDP-4-dehydrorhamnose reductase: rfbD (H8S51_015755).

[Reaction sequence 2]
1. GDP-mannose => GDP-4-dehydro-6-deoxy-D-mannose. GDP-mannose <=> GDP-4-dehydro-6-deoxy-D-mannose + H2O (R00888, EC 4.2.1.47). Catalysed by GDPmannose 4,6-dehydratase: gmd (H8S51_004620).
2. GDP-4-dehydro-6-deoxy-D-mannose => GDP-L-fucose. GDP-L-fucose + NADP+ <=> GDP-4-dehydro-6-deoxy-D-mannose + NADPH + H+ (R05692, EC 1.1.1.271). Catalysed by GDP-L-fucose synthase: H8S51_004625.

[Further reactions]
* UDP-glucose => UDP-glucuronate. UDP-glucose + H2O + 2 NAD+ <=> UDP-glucuronate + 2 NADH + 2 H+ (R00286, EC 1.1.1.22). Catalysed by UDPglucose 6-dehydrogenase: H8S51_004650.
* D-Mannose 1-phosphate <=> GDP-mannose. GTP + D-Mannose 1-phosphate <=> Diphosphate + GDP-mannose (R00885, EC 2.7.7.13). Catalysed by mannose-1-phosphate guanylyltransferase: H8S51_004630.
* N-Acetyl-alpha-D-glucosamine 1-phosphate => UDP-N-acetyl-alpha-D-glucosamine. UTP + N-Acetyl-alpha-D-glucosamine 1-phosphate <=> Diphosphate + UDP-N-acetyl-alpha-D-glucosamine (R00416, EC 2.7.7.23). Catalysed by bifunctional UDP-N-acetylglucosamine pyrophosphorylase / glucosamine-1-phosphate N-acetyltransferase: H8S51_003400, H8S51_010830.

[Other genes on the map]
* galE (H8S51_009480): UDP-glucose 4-epimerase GalE [K01784; EC 5.1.3.2]
* H8S51_015675: NAD-dependent epimerase/dehydratase family protein [K01784; EC 5.1.3.2]
* glf (H8S51_014565): UDP-galactopyranose mutase [K01854; EC 5.4.99.9]
* glf (H8S51_015460): UDP-galactopyranose mutase [K01854; EC 5.4.99.9]

The pathway described above: O-Antigen nucleotide sugar biosynthesis - Roseburia rectibacter
KEGG pathway rrk00541
Class: Metabolism > Glycan biosynthesis and metabolism

[Modules complete in this genome]
* dTDP-L-Rha biosynthesis, Glc-1P => dTDP-L-Rha (M00793)
* GDP-L-Fuc biosynthesis, GDP-Man => GDP-L-Fuc (M01016)
